Organism: Methylococcus geothermalis. Proteins placed by automatic annotation (unreviewed entries).

Sub-pathway: (R)-pantoate from 3-methyl-2-oxobutanoate
Step 1 of 2: 3-methyl-2-oxobutanoate hydroxymethyltransferase (EC 2.1.2.11). Genes: panB (GNH96_14390, A0A858QBE4)
  (6R)-5,10-methylene-5,6,7,8-tetrahydrofolate + 3-methyl-2-oxobutanoate + H2O = 2-dehydropantoate + (6S)-5,6,7,8-tetrahydrofolate [RHEA:11824]
Step 2 of 2: 2-dehydropantoate 2-reductase (EC 1.1.1.169). Genes: GNH96_15620 (A0A858QC06)
  (R)-pantoate + NADP(+) = 2-dehydropantoate + NADPH + H(+) [RHEA:16233]

Sub-pathway: beta-alanine from L-aspartate
Step 1 of 1: aspartate 1-decarboxylase (EC 4.1.1.11). Genes: panD (GNH96_14400, A0A858QAV0)
  L-aspartate + H(+) = beta-alanine + CO2 [RHEA:19497]

Sub-pathway: (R)-pantothenate from (R)-pantoate and beta-alanine
Step 1 of 1: pantoate--beta-alanine ligase (AMP-forming) (EC 6.3.2.1). Genes: panC (GNH96_14395, A0A858QAT4)
  (R)-pantoate + beta-alanine + ATP = (R)-pantothenate + AMP + diphosphate + H(+) [RHEA:10912]

Pathway: (R)-pantothenate biosynthesis (cofactor biosynthesis) in Methylococcus geothermalis.
